DUMP biosynthesis in Mycobacterium [tuberculosis] TKK-01-0051

Class: Pyrimidine metabolism. Proteins placed by automatic annotation (unreviewed entries).

Sub-pathway: dUMP from dCTP
Step 1 of 1: dCTP deaminase (dUMP-forming) (EC 3.5.4.30). Genes: dcd (K875_00788, A0A051UI21)
  dCTP + 2 H2O = dUMP + NH4(+) + diphosphate [RHEA:19205]

Sub-pathway: dUMP from dCTP (dUTP route)
Step 2 of 2: dUTP diphosphatase (EC 3.6.1.23). Genes: dut (K875_02174, A0A051U3J1)
  dUTP + H2O = dUMP + diphosphate + H(+) [RHEA:10248]
